Organism: Bacillus subtilis 168
Source: BsubCyc 2.6
This pathway was predicted computationally in this organism.

Steps:
1. keto-D-ribose 5-phosphate + D-glyceraldehyde 3-phosphate + L-glutamine => H+ + pyridoxal 5'-phosphate + L-glutamate + phosphate + 3 H2O (EC 4.3.3.6)
   enzyme: pyridoxal 5'-phosphate synthase, encoded by pdxT (BSU00120) + pdxS (BSU00110)

Genes (2): pdxT, pdxS

This is the pathway pyridoxal 5'-phosphate biosynthesis II

Identifier: PWY-6466
Synonyms: vitamin B6 biosynthesis
Pathway class: Vitamin B6 Biosynthesis
Linked pathways: D-glyceraldehyde 3-phosphate -> Glycolysis; D-ribose 5-phosphate -> pentose phosphate pathway (non-oxidative branch); L-glutamine -> glutamine biosynthesis I
Evidence: computational
